# Lysosome - Streptomyces rectiverticillatus
KEGG pathway srk04142
Organism: Streptomyces rectiverticillatus (Prokaryotes > Bacteria > Actinomycetota > Streptomyces)
Derived from the reference map by orthology, which does not show that the pathway is active here.
Class: Cellular Processes > Transport and catabolism

Lysosomes are membrane-delimited organelles in animal cells serving as the cell's main digestive compartment to which all sorts of macromolecules are delivered for degradation. They contain more than 40 hydrolases in an acidic environment (pH of about 5). After synthesis in the ER, lysosomal enzymes are decorated with mannose-6-phosphate residues, which are recognized by mannose-6-phosphate receptors in the trans-Golgi network. They are packaged into clathrin-coated vesicles and are transported to late endosomes. Substances for digestion are acquired by the lysosomes via a series of processes including endocytosis, phagocytosis, and autophagy.

## Genes
FGW37_11620: beta-N-acetylhexosaminidase [K12373; EC 3.2.1.52]
FGW37_12235: beta-N-acetylhexosaminidase [K12373; EC 3.2.1.52]
FGW37_20240: beta-N-acetylglucosaminidase [K12373; EC 3.2.1.52]
FGW37_26700: laminin G [K01186; EC 3.2.1.18]
FGW37_11200: hyaluronidase [K01197; EC 3.2.1.35]
